One subsystem of AGORA2 Lactobacillus jensenii 269 3, a genome-scale metabolic model of Lactobacillus jensenii 269 3, version 2.01: 3 reactions and 1 gene.
Reactions are grouped by the subsystem they have in other AGORA2 strains.

reaction | equation | compartment | EC | gene rule | PMID
3-Hydroxy-OPC4-CoA :NAD+ Oxidoreductase | 3-Hydroxy-OPC4-CoA + NAD+ ⇌ 3-Oxo-OPC4-CoA + H+ + NADH | cytoplasm | - | LACJE0001_RS01140 | -
3-Hydroxy-OPC6-CoA:NAD+ Oxidoreductase | 3-Hydroxy-OPC6-CoA + NAD+ ⇌ 3-Oxo-OPC6-CoA + H+ + NADH | cytoplasm | - | LACJE0001_RS01140 | -
3-Hydroxy-OPC8-CoA:NAD+ Oxidoreductase | 3-Hydroxy-OPC8-CoA + NAD+ ⇌ 3-Oxo-OPC8-CoA + H+ + NADH | cytoplasm | - | LACJE0001_RS01140 | -

Subsystem: Fatty acid biosynthesis